Path2Models BMID000000141880: Chloroalkane and chloroalkene degradation
Organism: Mycobacterium ulcerans (strain Agy99)
9 reactions and 17 genes.
The model assigns no subsystems; reactions are grouped by the KEGG pathway of their KEGG reaction, so a group may be only a fragment of its pathway. Arrows are two-way because the pipeline did not curate directions.

1. trans-1,3-Dichloropropene chlorohydrolase (MNXR16045_i), EC 3.8.1.5
   H2O + (E)-1,3-dichloropropene ⇌ H(+) + Cl(-) + 3-chloroprop-2-en-1-ol  (intracellular)
   Genes: MUL_3052 or MUL_3979

2. trans-3-Chloro-2-propene-1-ol:NAD+ oxidoreductase (MNXR15972_i), EC 1.1.1.1
   H(+) + NADH(2-) + trans-3-Chloroallyl aldehyde ⇌ 3-chloroprop-2-en-1-ol + NAD(+)  (intracellular)
   Genes: MUL_0470 or MUL_0495 or MUL_2965 or MUL_3015 or MUL_3976

3. cis-3-chloro-2-propene-1-ol:NAD+ oxidoreductase (MNXR15973_i), EC 1.1.1.1
   H(+) + NADH(2-) + cis-3-Chloroallyl aldehyde ⇌ cis-3-chloroprop-2-en-1-ol + NAD(+)  (intracellular)
   Genes: MUL_0470 or MUL_0495 or MUL_2965 or MUL_3015 or MUL_3976

4. cis-1,3-Dichloropropene chlorohydrolase (MNXR16046_i), EC 3.8.1.5
   H2O + (Z)-1,3-dichloropropene ⇌ H(+) + Cl(-) + cis-3-chloroprop-2-en-1-ol  (intracellular)
   Genes: MUL_3052 or MUL_3979

5. Chloroacetic acid halidohydrolase (MNXR9912_i), EC 3.8.1.10, 3.8.1.2, 3.8.1.3, 3.8.1.9
   H(+) + glycolate + Cl(-) ⇌ chloroacetate + H2O  (intracellular)
   Genes: MUL_1268

6. Chloroacetaldehyde:NAD+ oxidoreductase (MNXR16009_i), EC 1.2.1.-, 1.2.1.3
   2 H(+) + NADH(2-) + chloroacetate ⇌ chloroacetaldehyde + H2O + NAD(+)  (intracellular)
   Genes: MUL_0477 or MUL_0494 or MUL_1122 or MUL_1416 or MUL_2647 or MUL_4760 or MetaCyc_GCUY_2588_MONOMER or MetaCyc_GCUY_4211_MONOMER

7. 1,2-Dichloroethane halidohydrolase (MNXR9958_i), EC 3.8.1.5
   H2O + 1,2-dichloroethane ⇌ H(+) + 2-chloroethanol + Cl(-)  (intracellular)
   Genes: MUL_3052 or MUL_3979 or MetaCyc_GCUY_4097_MONOMER

8. R05237 (MNXR15975_i), EC 1.2.1.3
   H2O + trans-3-Chloroallyl aldehyde ⇌ 2 H(+) + 3-chloroacrylate  (intracellular)
   Genes: MUL_0477 or MUL_0494 or MUL_1122 or MUL_1416 or MUL_2647 or MUL_4760

9. R05238 (MNXR59811_i), EC 1.2.1.3
   H2O + cis-3-Chloroallyl aldehyde ⇌ 2 H(+) + cis-3-Chloroacrylic acid  (intracellular)
   Genes: MUL_0477 or MUL_0494 or MUL_1122 or MUL_1416 or MUL_2647 or MUL_4760

Genes: MUL_1268, MUL_3052, MUL_3979, MUL_0470, MUL_0495, MUL_2965, MUL_3015, MUL_3976, MUL_0477, MUL_0494, MUL_1122, MUL_1416, MUL_2647, MUL_4760, MetaCyc_GCUY_4097_MONOMER, MetaCyc_GCUY_2588_MONOMER, MetaCyc_GCUY_4211_MONOMER